Neurotrophin signaling pathway - Camelus ferus (Wild Bactrian camel)
KEGG pathway cfr04722
Organism: Camelus ferus (Wild Bactrian camel) (Eukaryotes > Animals > Mammals > Artiodactyla)
The steps and any description are KEGG's general ones. This genome's genes are matched to them by orthology.
Class: Organismal Systems > Nervous system

Interactions and regulation (reference wiring, genes placed by orthology):
  Key: -> activation, -| inhibition, => induced expression, =| repressed expression, --- binding, -+- dissociation, ..> indirect effect, -/- lost interaction, ... state change.
  NGF -> NTRK1; NGFR (binding/association)
  NTRK1 -> KIDINS220; SH2B2; SH2B1/SH2B3; SHC1 group (SHC1, SHC2, SHC3, SHC4); IRS1 (phosphorylation)
  NTRK1 -> FRS2; PLCG1/PLCG2
  NTRK1 --- GRB2; ABL1; MATK
  FRS2 --- CRK/CRKL
  CRK/CRKL --- RAPGEF1
  RAPGEF1 -> RAP1A/RAP1B
  RAP1A/RAP1B -> BRAF
  BRAF -> MAP2K1/MAP2K2
  MAP2K1/MAP2K2 -> MAPK1/MAPK3 (phosphorylation)
  MAPK1/MAPK3 -> RPS6KA3 group (RPS6KA3, RPS6KA1, RPS6KA2, RPS6KA6); RPS6KA5 (phosphorylation)
  MAPK1/MAPK3 -| HRAS/KRAS/NRAS (phosphorylation)
  HRAS/KRAS/NRAS -> RAF1/BRAF; PIK3R2 group (PIK3R2, PIK3R1, PIK3CD, PIK3CB, PIK3CA, 102505690 [PIK3R1_2_3])
  HRAS/KRAS/NRAS -> MAP3K3 (indirect effect)
  HRAS/KRAS/NRAS -> MAPK14 group (MAPK14, MAPK13, MAPK12, MAPK11) (phosphorylation, indirect effect)
  MAP3K3 -> MAP2K5 (phosphorylation)
  MAP2K5 -> MAPK7 (phosphorylation)
  MAPK7 -> RPS6KA3 group (phosphorylation)
  RPS6KA3 group -> ATF4 (phosphorylation)
  RPS6KA3 group -| HRAS/KRAS/NRAS (phosphorylation)
  ATF4 => BCL2
  RAF1/BRAF -> MAP2K1/MAP2K2 (phosphorylation)
  MAPK14 group -> MAPKAPK2 (phosphorylation)
  MAPKAPK2 -> ATF4
  PIK3R2 group -> AKT2 group (AKT2, AKT3, AKT1, 102519101 [AKT]); PDPK1 via Phosphatidylinositol-3,4,5-trisphosphate
  PDPK1 -> AKT2 group
  AKT2 group -> NFKBIB/NFKBIA/NFKBIE (phosphorylation, indirect effect)
  AKT2 group -| FOXO3; BAD; GSK3B (phosphorylation)
  FOXO3 => FASLG
  NFKBIB/NFKBIA/NFKBIE -+- NFKB1/RELA
  RPS6KA5 -> ATF4 (phosphorylation)
  KIDINS220 --- CRK/CRKL
  SH2B1/SH2B3 --- GRB2
  GRB2 --- SOS1/SOS2; PTPN11/102505930 [PTPN11]
  PTPN11/102505930 [PTPN11] --- PIK3R2 group
  SOS1/SOS2 -> HRAS/KRAS/NRAS
  SH2B2 --- GRB2
  IRS1 -> PIK3R2 group
  SHC1 group --- GAB1; GRB2
  GAB1 --- PIK3R2 group
  PLCG1/PLCG2 -> PRKCD via Diacylglycerol
  PLCG1/PLCG2 -> CALML6 group (CALML6, CALM2, CALM1, CALM3, CALML4, 102518712 [CALM]) via Calcium cation
  CALML6 group -> CAMK2B group (CAMK2B, CAMK2A, CAMK2D, CAMK2G, CAMK4)
  CAMK2B group -> ATF4 (indirect effect)
  PRKCD -> MAP2K1/MAP2K2
  NGFR --- ARHGDIG group (ARHGDIG, ARHGDIB, ARHGDIA, 102507722 [ARHGDI]); PRDM4; MAGED1; TRAF6; ZNF274; RIPK2; IRAK1 group (IRAK1, IRAK2, IRAK3, IRAK4); SORT1
  NGFR -| RHOA
  NGFR -> CDC42; RAC1; BEX3
  NGFR -| PIK3R2 group via N-Acylsphingosine
  ARHGDIG group -> RHOA
  TRAF6 ubiquitinates ZNF274
  TRAF6 -> MAPK8/MAPK10/MAPK9
  MAPK8/MAPK10/MAPK9 -> JUN; TP53
  TP53 -> 102512073 [BAX]
  BEX3 --- YWHAE/102524496 [YWHAE]
  RAC1 -> MAP3K1; MAP3K5
  MAP3K5 -> MAP2K7
  MAP2K7 -> MAPK8/MAPK10/MAPK9
  MAP3K1 -> MAP2K7
  CDC42 -> MAP3K1; MAP3K5
  BDNF -> NTRK2; NGFR (binding/association)
  NTRK2 -> SH2B2; SH2B1/SH2B3; SHC1 group; IRS1 (phosphorylation)
  NTRK2 --- GRB2; ABL1; MATK
  NTRK2 -> PLCG1/PLCG2
  NTF4 -> NTRK2; NGFR (binding/association)
  NTF3 -> NTRK1; NTRK2; NTRK3; NGFR (binding/association)
  NTRK3 -> SH2B2; SH2B1/SH2B3; SHC1 group; IRS1 (phosphorylation)
  NTRK3 --- GRB2; ABL1; MATK
  NTRK3 -> PLCG1/PLCG2
  TP73 -| TP53
  the complex of IRAK1 group + TRAF6 -> IKBKB (indirect effect)
  IKBKB phosphorylates NFKBIB/NFKBIA/NFKBIE

Genes:
  PIK3CD (102518643): LOW QUALITY PROTEIN: phosphatidylinositol 4,5-bisphosphate 3-kinase catalytic subunit delta isoform [K00922; EC 2.7.1.153]
  PIK3CB (102519994): phosphatidylinositol 4,5-bisphosphate 3-kinase catalytic subunit beta isoform [K00922; EC 2.7.1.153]
  PIK3CA (102523502): phosphatidylinositol 4,5-bisphosphate 3-kinase catalytic subunit alpha isoform [K00922; EC 2.7.1.153]
  PLCG1 (102524452): 1-phosphatidylinositol 4,5-bisphosphate phosphodiesterase gamma-1 isoform X1 [K01116; EC 3.1.4.11]
  BAD (102523295): bcl2-associated agonist of cell death isoform X2 [K02158]
  102512073: ferritin light chain isoform X1 [K02159]
  BCL2 (102518434): apoptosis regulator Bcl-2 isoform X1 [K02161]
  CALML6 (102509134): LOW QUALITY PROTEIN: calmodulin-like protein 6 [K02183]
  CALM2 (102512134): calmodulin-2 [K02183]
  CALM1 (102512690): calmodulin-1 [K02183]
  CALM3 (102516816): calmodulin-3 [K02183]
  CALML4 (102517946): calmodulin-like protein 4 isoform X1 [K02183]
  102518712: calmodulin [K02183]
  NFKB1 (102505905): nuclear factor NF-kappa-B p105 subunit isoform X1 [K02580]
  NFKBIB (102520899): NF-kappa-B inhibitor beta [K02581]
  NGF (102511686): beta-nerve growth factor isoform X1 [K02582]
  NGFR (102511996): tumor necrosis factor receptor superfamily member 16 [K02583]
  102505690: phosphoinositide-3-kinase regulatory subunit alpha/beta/delta [K02649]
  PIK3R2 (102513205): phosphatidylinositol 3-kinase regulatory subunit beta isoform X1 [K02649]
  PIK3R1 (102520923): phosphatidylinositol 3-kinase regulatory subunit alpha isoform X2 [K02649]
  HRAS (102524334): GTPase HRas isoform X1 [K02833]
  GSK3B (102504696): glycogen synthase kinase-3 beta isoform X1 [K03083; EC 2.7.11.26]
  SOS1 (102507247): son of sevenless homolog 1 isoform X1 [K03099]
  SOS2 (102517014): son of sevenless homolog 2 [K03099]
  TRAF6 (102520181): TNF receptor-associated factor 6 [K03175; EC 2.3.2.27]
  NTRK1 (102518397): high affinity nerve growth factor receptor isoform X1 [K03176; EC 2.7.10.1]
  RAP1A (102516450): ras-related protein Rap-1A [K04353]
  BDNF (102511705): LOW QUALITY PROTEIN: brain-derived neurotrophic factor [K04355]
  NTF3 (102505323): neurotrophin-3 isoform X4 [K04356]
  NTRK2 (102507254): BDNF/NT-3 growth factors receptor isoform X1 [K04360; EC 2.7.10.1]
  GRB2 (102515306): growth factor receptor-bound protein 2 [K04364]
  BRAF (102524100): serine/threonine-protein kinase B-raf [K04365; EC 2.7.11.1]
  RAF1 (102517521): RAF proto-oncogene serine/threonine-protein kinase isoform X1 [K04366; EC 2.7.11.1]
  MAP2K1 (102515937): dual specificity mitogen-activated protein kinase kinase 1 [K04368; EC 2.7.12.2]
  MAP2K2 (102511209): dual specificity mitogen-activated protein kinase kinase 2 isoform X1 [K04369; EC 2.7.12.2]
  MAPK1 (102517586): mitogen-activated protein kinase 1 [K04371; EC 2.7.11.24]
  MAPK3 (102521659): mitogen-activated protein kinase 3 [K04371; EC 2.7.11.24]
  RPS6KA3 (102512022): ribosomal protein S6 kinase alpha-3 isoform X1 [K04373; EC 2.7.11.1]
  RPS6KA1 (102517811): ribosomal protein S6 kinase alpha-1 isoform X1 [K04373; EC 2.7.11.1]
  RPS6KA2 (102522399): LOW QUALITY PROTEIN: ribosomal protein S6 kinase alpha-2 [K04373; EC 2.7.11.1]
  RPS6KA6 (102523898): ribosomal protein S6 kinase alpha-6 isoform X1 [K04373; EC 2.7.11.1]
  ATF4 (102508076): cyclic AMP-dependent transcription factor ATF-4 [K04374]
  FASLG (102503604): tumor necrosis factor ligand superfamily member 6 [K04389]
  RAC1 (102516893): ras-related C3 botulinum toxin substrate 1 isoform X1 [K04392]
  CDC42 (102514486): cell division control protein 42 homolog isoform X1 [K04393]
  MAP3K1 (102505358): mitogen-activated protein kinase kinase kinase 1 isoform X1 [K04416; EC 2.7.11.25]
  MAP3K3 (102505759): mitogen-activated protein kinase kinase kinase 3 isoform X1 [K04421; EC 2.7.11.25]
  MAP3K5 (102522243): mitogen-activated protein kinase kinase kinase 5 isoform X1 [K04426; EC 2.7.11.25]
  MAP2K7 (102506459): dual specificity mitogen-activated protein kinase kinase 7 isoform X1 [K04431; EC 2.7.12.2]
  CRK (102511476): adapter molecule crk isoform X1 [K04438]
  CRKL (102516584): crk-like protein [K04438]
  MAPK8 (102503577): mitogen-activated protein kinase 8 isoform X1 [K04440; EC 2.7.11.24]
  MAPK10 (102509448): mitogen-activated protein kinase 10 isoform X1 [K04440; EC 2.7.11.24]
  MAPK9 (102518561): mitogen-activated protein kinase 9 isoform X1 [K04440; EC 2.7.11.24]
  MAPK14 (102511078): mitogen-activated protein kinase 14 isoform X1 [K04441; EC 2.7.11.24]
  MAPK13 (102511298): mitogen-activated protein kinase 13 isoform X1 [K04441; EC 2.7.11.24]
  MAPK12 (102516847): mitogen-activated protein kinase 12 isoform X1 [K04441; EC 2.7.11.24]
  MAPK11 (102519781): mitogen-activated protein kinase 11 [K04441; EC 2.7.11.24]
  MAPKAPK2 (102508766): MAP kinase-activated protein kinase 2 [K04443; EC 2.7.11.1]
  RPS6KA5 (102512204): ribosomal protein S6 kinase alpha-5 isoform X1 [K04445; EC 2.7.11.1]
  JUN (102516943): transcription factor AP-1 [K04448]
  TP53 (102524476): cellular tumor antigen p53 [K04451]
  AKT2 (102503460): RAC-beta serine/threonine-protein kinase isoform X1 [K04456; EC 2.7.11.1]
  AKT3 (102515350): RAC-gamma serine/threonine-protein kinase isoform X1 [K04456; EC 2.7.11.1]
  102519101: RAC-gamma serine\/threonine-protein kinase-like [K04456; EC 2.7.11.1]
  AKT1 (106729149): LOW QUALITY PROTEIN: RAC-alpha serine/threonine-protein kinase [K04456; EC 2.7.11.1]
  MAP2K5 (102517293): dual specificity mitogen-activated protein kinase kinase 5 isoform X1 [K04463; EC 2.7.12.2]
  MAPK7 (106728541): mitogen-activated protein kinase 7 [K04464; EC 2.7.11.24]
  PSEN1 (102507075): presenilin-1 isoform X1 [K04505; EC 3.4.23.-]
  RHOA (102507993): transforming protein RhoA [K04513]
  CAMK2B (102506589): calcium/calmodulin-dependent protein kinase type II subunit beta isoform X1 [K04515; EC 2.7.11.17]
  CAMK2A (102512557): calcium/calmodulin-dependent protein kinase type II subunit alpha isoform X1 [K04515; EC 2.7.11.17]
  CAMK2D (102521522): calcium/calmodulin-dependent protein kinase type II subunit delta isoform X1 [K04515; EC 2.7.11.17]
  CAMK2G (102522167): calcium/calmodulin-dependent protein kinase type II subunit gamma isoform X1 [K04515; EC 2.7.11.17]
  PSEN2 (102516800): presenilin-2 isoform X3 [K04522; EC 3.4.23.-]
  IRAK1 (102523767): interleukin-1 receptor-associated kinase 1 [K04730; EC 2.7.11.1]
  IRAK2 (102513370): interleukin-1 receptor-associated kinase-like 2 isoform X1 [K04731; EC 2.7.11.1]
  IRAK3 (102523533): interleukin-1 receptor-associated kinase 3 isoform X1 [K04732; EC 2.7.11.1]
  IRAK4 (102518467): interleukin-1 receptor-associated kinase 4 [K04733; EC 2.7.11.1]
  NFKBIA (102519409): NF-kappa-B inhibitor alpha [K04734]
  RELA (102506204): transcription factor p65 isoform X1 [K04735]
  NTRK3 (102504225): NT-3 growth factor receptor isoform X1 [K05101; EC 2.7.10.1]
  PLCG2 (102514470): 1-phosphatidylinositol 4,5-bisphosphate phosphodiesterase gamma-2 isoform X1 [K05859; EC 3.1.4.11]
  CAMK4 (102503715): calcium/calmodulin-dependent protein kinase type IV [K05869; EC 2.7.11.17]
  NFKBIE (102517324): NF-kappa-B inhibitor epsilon [K05872]
  PRKCD (102511255): protein kinase C delta type [K06068; EC 2.7.11.13]
  PDPK1 (102504617): 3-phosphoinositide-dependent protein kinase 1 isoform X1 [K06276; EC 2.7.11.1]
  RAPGEF1 (102521802): Rap guanine nucleotide exchange factor 1 [K06277]
  SHC1 (102524489): SHC-transforming protein 1 isoform X1 [K06279]
  ABL1 (102519310): tyrosine-protein kinase ABL1 isoform X2 [K06619; EC 2.7.10.2]
  YWHAE (102513261): 14-3-3 protein epsilon isoform X1 [K06630]
  102524496: LOW QUALITY PROTEIN: 14-3-3 protein epsilon-like [K06630]
  SH2B2 (102520752): SH2B adapter protein 2 [K07193]
  IKBKB (102508142): inhibitor of nuclear factor kappa-B kinase subunit beta [K07209; EC 2.7.11.10]
  102505930: tyrosine-protein phosphatase non-receptor type 11-like isoform X1 [K07293; EC 3.1.3.48]
  PTPN11 (102523889): tyrosine-protein phosphatase non-receptor type 11 isoform X1 [K07293; EC 3.1.3.48]
  KRAS (102516372): GTPase KRas isoform X1 [K07827]
  NRAS (102509562): GTPase NRas [K07828]
  RAP1B (102524037): ras-related protein Rap-1b [K07836]
  RIPK2 (102507090): receptor-interacting serine\/threonine-protein kinase 2 [K08846; EC 2.7.11.1]
  MATK (102518648): megakaryocyte-associated tyrosine-protein kinase [K08888; EC 2.7.10.2]
  FOXO3 (102513603): LOW QUALITY PROTEIN: forkhead box protein O3 [K09408]
  GAB1 (102512457): GRB2-associated-binding protein 1 isoform X1 [K09593]
  TP73 (102514514): tumor protein p73 [K10148]
  SORT1 (102523390): sortilin [K12388]
  NTF4 (102510551): neurotrophin-4 [K12457]
  ZNF274 (102512808): zinc finger protein 274 [K12458]
  SH2B1 (102507870): SH2B adaptor protein 1/3 [K12459]
  SH2B3 (102523127): SH2B adaptor protein 1/3 [K12459]
  KIDINS220 (102507922): ankyrin repeat-rich membrane spanning protein [K12460]
  FRS2 (102513147): fibroblast growth factor receptor substrate 2 [K12461]
  102507722: LOW QUALITY PROTEIN: rho GDP-dissociation inhibitor 1-like [K12462]
  ARHGDIG (102509661): rho GDP-dissociation inhibitor 3 [K12462]
  ARHGDIB (102514605): rho GDP-dissociation inhibitor 2 [K12462]
  ARHGDIA (102524331): rho GDP-dissociation inhibitor 1 [K12462]
  PRDM4 (102520303): PR domain zinc finger protein 4 [K12463; EC 2.1.1.-]
  MAGED1 (102508240): melanoma-associated antigen D1 [K12464]
  BEX3 (102514044): protein BEX3 [K12465]
  IRS1 (102512682): insulin receptor substrate 1 [K16172]
  SHC2 (102506382): SHC-transforming protein 2 isoform X1 [K17447]
  SHC3 (102508169): SHC-transforming protein 3 [K17448]
  SHC4 (102517753): SHC-transforming protein 4 [K17449]
